Organism: Deinococcus peraridilitoris DSM 19664. Proteins placed by automatic annotation (unreviewed entries).

Sub-pathway: 2-hydroxy-3-oxobutyl phosphate from D-ribulose 5-phosphate
Step 1 of 1: 3,4-dihydroxy-2-butanone-4-phosphate synthase (EC 4.1.99.12); GTP cyclohydrolase II (EC 3.5.4.25). Genes: ribBA (Deipe_2386, L0A3U3)
  D-ribulose 5-phosphate = (2S)-2-hydroxy-3-oxobutyl phosphate + formate + H(+) [RHEA:18457]
  GTP + 4 H2O = 2,5-diamino-6-hydroxy-4-(5-phosphoribosylamino)-pyrimidine + formate + 2 phosphate + 3 H(+) [RHEA:23704]

Sub-pathway: 5-amino-6-(D-ribitylamino)uracil from GTP
Step 2 of 4: diaminohydroxyphosphoribosylaminopyrimidine deaminase (EC 3.5.4.26); 5-amino-6-(5-phosphoribosylamino)uracil reductase (EC 1.1.1.193). Genes: Deipe_2384 (L0A4A4)
  2,5-diamino-6-hydroxy-4-(5-phosphoribosylamino)-pyrimidine + H2O + H(+) = 5-amino-6-(5-phospho-D-ribosylamino)uracil + NH4(+) [RHEA:21868]
  5-amino-6-(5-phospho-D-ribitylamino)uracil + NADP(+) = 5-amino-6-(5-phospho-D-ribosylamino)uracil + NADPH + H(+) [RHEA:17845]

Sub-pathway: riboflavin from 2-hydroxy-3-oxobutyl phosphate and 5-amino-6-(D-ribitylamino)uracil
Step 1 of 2: 6,7-dimethyl-8-ribityllumazine synthase (EC 2.5.1.78). Genes: ribH (Deipe_2387, L0A1T4)
  (2S)-2-hydroxy-3-oxobutyl phosphate + 5-amino-6-(D-ribitylamino)uracil = 6,7-dimethyl-8-(1-D-ribityl)lumazine + phosphate + 2 H2O + H(+) [RHEA:26152]

Pathway: riboflavin biosynthesis (cofactor biosynthesis) in Deinococcus peraridilitoris DSM 19664.
